Organism: Defluviicoccus vanus Ben 114, genome GCF_014672695.1 (Alphaproteobacteria); 6 of 8 orthologous groups of one pathway present.

- PdxB, 4-phosphoerythronate dehydrogenase (COG1052; EC 1.1.1.290): HQ394_RS09105 (WP_190262977.1, 330 aa), HQ394_RS17455 (WP_190261263.1, 318 aa)
- dxs, Deoxyxylulose-5-phosphate synthase (COG1154; EC 2.2.1.7): HQ394_RS05135 (WP_190262373.1, 641 aa)
- pdxA, 4-hydroxy-L-threonine phosphate dehydrogenase PdxA (COG1995; EC 1.1.1.262): HQ394_RS03165 (WP_190261997.1, 335 aa)
- pdxJ, Pyridoxine 5'-phosphate synthase PdxJ (COG0854; EC 2.6.99.2): HQ394_RS20630 (WP_190261697.1, 402 aa)
- pdxK, Pyridoxal/pyridoxine/pyridoxamine kinase (COG2240; EC 2.7.1.35): HQ394_RS16120 (WP_190261073.1, 283 aa)
- pdxH, Pyridoxine/pyridoxamine 5'-phosphate oxidase (COG0259; EC 1.4.3.5): HQ394_RS17310 (WP_190261243.1, 196 aa)
Not found in this genome: SNZ1 (COG0214), SNZ2 (COG0311)

Pathway or system: Pyridoxal phosphate biosynthesis.
